Organism: Marchantia polymorpha
Source: MapMan bin assignment (PLAZA 5.0)

HD1 deacetylase family (16):
Mapoly0086s0082, Mapoly0024s0027, Mapoly0107s0034, Mapoly0007s0200, Mapoly0049s0028, Mapoly0007s0276, Mapoly0004s0154, Mapoly0001s0480, Mapoly0001s0348, Mapoly0029s0117, Mapoly0050s0019, Mapoly0076s0044, Mapoly0214s0003, Mapoly0104s0042, Mapoly0128s0032, Mapoly0629s0001

HD2 deacetylase (1):
Mapoly0048s0048

SIRTUIN deacetylase (2):
Mapoly0037s0047, Mapoly0093s0042

MapMan bin: Chromatin organisation > post-translational histone modification > histone deacetylation
Identifier: 12.3.2
Parent bin: Chromatin organisation > post-translational histone modification
Child terms with annotated genes: Chromatin organisation > post-translational histone modification > histone deacetylation > HD1 histone deacetylase family (16); Chromatin organisation > post-translational histone modification > histone deacetylation > HD2 histone deacetylase (1); Chromatin organisation > post-translational histone modification > histone deacetylation > SIRTUIN histone deacetylase (2)
